EMBL GEMs Algoriphagus mannitolivorans DSM 15301: Reactions with no subsystem
Organism: Algoriphagus mannitolivorans DSM 15301
17 reactions and 12 genes.

- 4-Carboxymuconolactone → CO2 + H+ + 5-Oxo-4,5-dihydrofuran-2-acetate in the cytosol. 4 carboxymuconolactone decarboxylase (EC 4.1.1.44), encoded by WP_026950839.1.
- O-Acetyl-L-serine + Thiosulfate → Acetate + S-Sulfo-L-cysteine in the cytosol. CYSS2 (EC 2.5.1.47), encoded by WP_026953296.1.
- 2 Reduced glutathione + S-Sulfo-L-cysteine ⇌ L-Cysteine + Oxidized glutathione + H+ + Sulfite in the cytosol. SCYSSL, no gene assigned.
- L-Cysteine + H+ + NADPH → L-Alanine + Hydrogen sulfide + NADP+ in the cytosol. Cysteine lyase (nadph), encoded by WP_026951640.1.
- 0.000215957 10-Formyltetrahydrofolate + 0.497466 L-Alanine + 0.000215957 S-Adenosyl-L-methionine + 0.286451 L-Arginine + 0.233442 L-Asparagine + 0.233442 L-Aspartate + 52.4155 ATP + 0.00504062 Calcium + 0.00504062 Chloride + 0.000557809 CoA + 9.68419e-05 Co2+ + 0.129292 CTP + 0.000686609 Cu2+ + 0.0886878 L-Cysteine + 0.0253397 DATP + 0.0261638 DCTP + 0.0261638 DGTP + 0.0253397 DTTP + 0.000215957 FAD + 0.00650293 Fe2+ + 0.00756142 Fe3+ + 0.254849 L-Glutamine + 0.254849 L-Glutamate + 0.59329 Glycine + 0.208303 GTP + 47.0666 H2O + 0.0917461 L-Histidine + 0.281354 L-Isoleucine + 0.189029 Potassium + 0.436303 L-Leucine + 0.332324 L-Lysine + 0.148832 L-Methionine + 0.00840103 Magnesium + 0.000215957 5,10-Methylenetetrahydrofolate + 0.000669178 Mn2+ + 9.68419e-05 Menaquinol 8 + 0.00177318 NAD+ + 0.000432883 NADP+ + 0.179414 L-Phenylalanine + 0.214074 L-Proline + 0.000215957 Pyridoxal 5'-phosphate + 0.000215957 Riboflavin + 0.208977 L-Serine + 0.004201 Sulfate + 0.000215957 5,6,7,8-Tetrahydrofolate + 0.000215957 Thiamine diphosphate + 0.245675 L-Threonine + 0.0550478 L-Tryptophan + 0.133541 L-Tyrosine + 0.0968419 Undecaprenyl-diphospho-N-acetylmuramoyl-(N-acetylglucosamine)-L-ala-D-glu-meso-2,6-diaminopimeloyl-D-ala-D-ala + 0.139553 UTP + 0.409798 L-Valine + 0.000330231 Zinc → 52.2462 ADP + 52.2462 H+ + 52.242 Phosphate + 0.749462 Diphosphate in the cytosol. Biomass reaction, no gene assigned.
- L-Cysteine + O-Succinyl-L-homoserine → H+ + Succinate + L Cystathionine in the cytosol. O succinylhomoserine lyase  L cysteine, no gene assigned.
- H2O + L Cystathionine → 2-Oxobutanoate + L-Cysteine + Ammonium in the cytosol. Cystathionine g lyase, encoded by WP_026951155.1.
- L-Glutamate + Mercaptopyruvate → 2-Oxoglutarate + L-Cysteine in the cytosol. Cysteine transaminase irreversible (EC 2.6.1.3), no gene assigned.
- (S)-3-Hydroxydodecanoyl-CoA ⇌ H2O + Trans Dodec 2 enoyl CoA in the cytosol. 3 hydroxyacyl CoA dehydratase  3 hydroxydodecanoyl CoA, no gene assigned.
- Oxidized glutathione + 2 H2O ⇌ 2 Reduced glutathione + Hydrogen peroxide in the extracellular space. Glutathione peroxidase, encoded by WP_026952921.1.
- Acetoacetyl-CoA + H+ + NADH ⇌ NAD+ + S 3 Hydroxybutyryl CoA in the cytosol. 3 hydroxyacyl CoA dehydrogenase  acetoacetyl CoA, encoded by WP_026950847.1 or WP_026951603.1.
- S 3 Hydroxybutyryl CoA ⇌ Crotonoyl-CoA + H2O in the cytosol. 3 hydroxyacyl CoA dehydratase  3 hydroxybutanoyl CoA, no gene assigned.
- 5-Formamido-1-(5-phospho-D-ribosyl)imidazole-4-carboxamide → H2O + IMP in the cytosol. IMP cyclohydrolase (EC 3.5.4.10), encoded by WP_026951070.1.
- Nicotinate D-ribonucleotide + Diphosphate ⇌ H+ + Nicotinate + 5-Phospho-alpha-D-ribose 1-diphosphate in the cytosol. Nicotinate phosphoribosyltransferase, encoded by WP_026950165.1.
- 3-Phospho-D-glyceroyl phosphate + ADP ⇌ 3-Phospho-D-glycerate + ATP in the cytosol. Phosphoglycerate kinase, encoded by WP_026950949.1.
- 3-Phospho-D-glycerate ⇌ D-Glycerate 2-phosphate in the cytosol. Phosphoglycerate mutase (EC 5.4.2.12), encoded by WP_026952576.1.
- D-Fructose → D-Glucose in the cytosol. Xylose isomerase (EC 5.3.1.5), encoded by WP_026952649.1.